Glycolysis in Acidithiobacillus ferrooxidans

Class: Carbohydrate degradation. Proteins placed by automatic annotation (unreviewed entries).

Sub-pathway: D-glyceraldehyde 3-phosphate and glycerone phosphate from D-glucose
Step 2 of 4: glucose-6-phosphate isomerase (EC 5.3.1.9). Genes: pgi (A4H96_08145, A0A179BHJ2), pgi (DN052_10905, A0A2W1KEL9)
  alpha-D-glucose 6-phosphate = beta-D-fructose 6-phosphate [RHEA:11816]
Step 4 of 4: fructose-bisphosphate aldolase (EC 4.1.2.13). Genes: A4H96_15285 (A0A179B693), DN052_12450 (A0A2W1K0W2)
  beta-D-fructose 1,6-bisphosphate = D-glyceraldehyde 3-phosphate + dihydroxyacetone phosphate [RHEA:14729]

Sub-pathway: D-glyceraldehyde 3-phosphate from glycerone phosphate
Step 1 of 1: triose-phosphate isomerase (EC 5.3.1.1). Genes: tpiA (A4H96_08790, A0A179BHW6), tpiA (DN052_09505, A0A2W1K2G6)
  D-glyceraldehyde 3-phosphate = dihydroxyacetone phosphate [RHEA:18585]

Sub-pathway: pyruvate from D-glyceraldehyde 3-phosphate
Step 2 of 5: phosphoglycerate kinase (EC 2.7.2.3). Genes: pgk (DN052_12460, A0A2W1K1J1)
  (2R)-3-phosphoglycerate + ATP = (2R)-3-phospho-glyceroyl phosphate + ADP [RHEA:14801]
Step 3 of 5: phosphoglycerate mutase (2,3-diphosphoglycerate-dependent) (EC 5.4.2.11); phosphoglycerate mutase (2,3-diphosphoglycerate-independent) (EC 5.4.2.12). Genes: gpmI (A4H96_12805, A0A179B9E5), gpmI (A4H96_07930, A0A179BIV7), gpmI (DN052_00365, A0A2W1K4J3), gpmI (DN052_05640, A0A2W1K702)
  (2R)-2-phosphoglycerate = (2R)-3-phosphoglycerate [RHEA:15901]
Step 4 of 5: phosphopyruvate hydratase (EC 4.2.1.11). Genes: eno (A4H96_15030, A0A179B7P4), eno (A4H96_06505, A0A179BJZ2), eno (DN052_02735, A0A2W1K5N2)
  (2R)-2-phosphoglycerate = phosphoenolpyruvate + H2O [RHEA:10164]
Step 5 of 5: pyruvate kinase (EC 2.7.1.40). Genes: A4H96_15280 (A0A179B7X9), pyk (DN052_12455, A0A2W1K120), pyk (DN052_00425, A0A2W1KIJ4)
  pyruvate + ATP = phosphoenolpyruvate + ADP + H(+) [RHEA:18157]

Not placed at a step:
Other members. Genes: DN052_03890 (A0A2W1K690)
